Photosynthesis > calvin cycle > ribulose-1,5-bisphosphat carboxylase/oxygenase (RuBisCo) activity > RuBisCo regulation > carboxy-D-arabinitol-1-phosphatase (CA1PP)
Schrenkiella parvula, MapMan bin assignment (PLAZA 5.0)

Identifier: 1.2.1.3.4
Parent bin: Photosynthesis > calvin cycle > ribulose-1,5-bisphosphat carboxylase/oxygenase (RuBisCo) activity > RuBisCo regulation

Genes assigned to this bin (1):
- Sp6g22720
